Unassigned in Lelliottia amnigena
Subsystem of Lelliottia_amnigena_S32_bc32_testmultiplegenomes (TheMEMOLab/SalmonMicrobialGenomeAtlas_SMGA), a genome-scale metabolic model of Lelliottia amnigena. It holds 4 reactions and 5 genes.

1. Propinol Adenylate:Coa Ligase (AMP-Forming) Ec:6.2.1.17 Ec:6.2.1.1
   Propinol adenylate + CoA <-> AMP + H+ + Propanoyl-CoA  (cytosol)
   Genes: Lelliottia_amnigena_S32_bc32__testmultiplegenomes.RAST.CDS.2225

2. ATP:(R)-Glycerate 3-Phosphotransferase Ec:2.7.1.31
   ATP + D-glycerate -> 3-Phospho-D-glycerate + ADP + H+  (cytosol)
   Genes: Lelliottia_amnigena_S32_bc32__testmultiplegenomes.RAST.CDS.3900

3. Isocitrate:NADP+ Oxidoreductase (Decarboxylating) Ec:1.1.1.42
   Isocitrate + NADP+ <-> oxalatosuccinate(3-) + H+ + NADPH  (cytosol)
   Genes: Lelliottia_amnigena_S32_bc32__testmultiplegenomes.RAST.CDS.600 or Lelliottia_amnigena_S32_bc32__testmultiplegenomes.RAST.CDS.599 or Lelliottia_amnigena_S32_bc32__testmultiplegenomes.RAST.CDS.598

4. Oxalosuccinate:NADP+ Oxidoreductase (Decarboxylating) Ec:1.1.1.42
   oxalatosuccinate(3-) + H+ -> 2-Oxoglutarate + CO2  (cytosol)
   Genes: Lelliottia_amnigena_S32_bc32__testmultiplegenomes.RAST.CDS.598 or Lelliottia_amnigena_S32_bc32__testmultiplegenomes.RAST.CDS.599 or Lelliottia_amnigena_S32_bc32__testmultiplegenomes.RAST.CDS.600